Organism: Salegentibacter echinorum. Proteins placed by automatic annotation (unreviewed entries).

Sub-pathway: (S)-dihydroorotate from bicarbonate
Step 1 of 3: carbamoyl-phosphate synthase (glutamine-hydrolyzing) (EC 6.3.5.5); glutaminase (EC 3.5.1.2). Genes: carA (SAMN05444483_12142, A0A1M5LQW1)
  hydrogencarbonate + L-glutamine + 2 ATP + H2O = carbamoyl phosphate + L-glutamate + 2 ADP + phosphate + 2 H(+) [RHEA:18633]
  L-glutamine + H2O = L-glutamate + NH4(+) [RHEA:15889]
Step 2 of 3: aspartate carbamoyltransferase (EC 2.1.3.2). Genes: pyrB (SAMN05444483_10628, A0A1M5HWJ2)
  carbamoyl phosphate + L-aspartate = N-carbamoyl-L-aspartate + phosphate + H(+) [RHEA:20013]

Sub-pathway: orotate from (S)-dihydroorotate (quinone route)
Step 1 of 1: dihydroorotate dehydrogenase (quinone) (EC 1.3.5.2). Genes: pyrD (SAMN05444483_11512, A0A1M5KJ21)
  (S)-dihydroorotate + a quinone = orotate + a quinol [RHEA:30187]

Sub-pathway: UMP from orotate
Step 1 of 2: orotate phosphoribosyltransferase (EC 2.4.2.10). Genes: pyrE (SAMN05444483_104330, A0A1M5GWF7)
  orotidine 5'-phosphate + diphosphate = orotate + 5-phospho-alpha-D-ribose 1-diphosphate [RHEA:10380]
Step 2 of 2: orotidine-5'-phosphate decarboxylase (EC 4.1.1.23). Genes: SAMN05444483_101262 (A0A1M5BZS4)
  orotidine 5'-phosphate + H(+) = UMP + CO2 [RHEA:11596]

Pathway: UMP biosynthesis via de novo pathway (pyrimidine metabolism) in Salegentibacter echinorum.
